Organism: Tarenaya hassleriana
Source: MapMan bin assignment (PLAZA 5.0)

Genes assigned to this bin (3):
- THA.LOC104807386
- THA.LOC104815233
- THA.LOC104801893

MapMan bin: Protein biosynthesis > aminoacyl-tRNA synthetase activities > alanine-tRNA ligase
Identifier: 17.2.1
Parent bin: Protein biosynthesis > aminoacyl-tRNA synthetase activities
